L-kynurenine degradation in Glomus cerebriforme

Class: Amino-acid degradation. Proteins placed by automatic annotation (unreviewed entries).

Sub-pathway: L-alanine and anthranilate from L-kynurenine
Step 1 of 1: kynureninase (EC 3.7.1.3). Genes: BNA5 (C1645_801090, A0A397TMV8)
  3-hydroxy-L-kynurenine + H2O = 3-hydroxyanthranilate + L-alanine + H(+) [RHEA:25143]
  L-kynurenine + H2O = anthranilate + L-alanine + H(+) [RHEA:16813]
